Organism: Zapornia atra. Proteins placed by automatic annotation (unreviewed entries).

Sub-pathway: acetoacetate from (S)-3-hydroxy-3-methylglutaryl-CoA
Step 1 of 1: hydroxymethylglutaryl-CoA lyase (EC 4.1.3.4). Genes: Hmgcl (ZAPATR_R12546, A0A7L3FDD5)
  (3S)-3-hydroxy-3-methylglutaryl-CoA = acetoacetate + acetyl-CoA [RHEA:24404]

Pathway: (S)-3-hydroxy-3-methylglutaryl-CoA degradation (metabolic intermediate metabolism) in Zapornia atra.
